A KEGG organism pathway
Organism: Gloeomargaritales cyanobacterium VI4D9 (Prokaryotes > Bacteria > Cyanobacteriota > unclassified Gloeomargaritales)
The steps and any description are KEGG's general ones. This genome's genes are matched to them by orthology.
Only part of this genome's gene assignments is listed here.

[Reactions]
* dTDP-glucose => dTDP-4-oxo-6-deoxy-D-glucose. dTDP-glucose <=> dTDP-4-oxo-6-deoxy-D-glucose + H2O (R06513, EC 4.2.1.46). Catalysed by dTDP-glucose 4,6-dehydratase: LQF76_07570.

Name of this pathway: Acarbose and validamycin biosynthesis - Gloeomargaritales cyanobacterium VI4D9
KEGG pathway gcy00525
Class: Metabolism > Biosynthesis of other secondary metabolites
